Pathway: Pantothenate and CoA biosynthesis - Alistipes dispar
KEGG pathway ada00770
Organism: Alistipes dispar (Prokaryotes > Bacteria > Bacteroidota > Alistipes)
Projected from a reference pathway through KEGG orthologs, so not all of it need apply to this organism.
Class: Metabolism > Metabolism of cofactors and vitamins

Coenzyme A biosynthesis, pantothenate => CoA (module M00120, complete in this genome)
1) Pantothenate => D-4'-Phosphopantothenate. ATP + Pantothenate <=> ADP + D-4'-Phosphopantothenate (R03018, EC 2.7.1.33). Catalysed by type III pantothenate kinase: coaX (A5CPEGH6_18140).
2) D-4'-Phosphopantothenate => (R)-4'-Phosphopantothenoyl-L-cysteine. CTP + D-4'-Phosphopantothenate + L-Cysteine <=> CMP + Diphosphate + (R)-4'-Phosphopantothenoyl-L-cysteine (R04231, EC 6.3.2.5). Catalysed by phosphopantothenoylcysteine decarboxylase / phosphopantothenate---cysteine ligase: A5CPEGH6_16050.
3) (R)-4'-Phosphopantothenoyl-L-cysteine => Pantetheine 4'-phosphate. (R)-4'-Phosphopantothenoyl-L-cysteine <=> Pantetheine 4'-phosphate + CO2 (R03269, EC 4.1.1.36). Catalysed by phosphopantothenoylcysteine decarboxylase / phosphopantothenate---cysteine ligase: A5CPEGH6_16050.
4) Pantetheine 4'-phosphate <=> Dephospho-CoA. ATP + Pantetheine 4'-phosphate <=> Diphosphate + Dephospho-CoA (R03035, EC 2.7.7.3). Catalysed by pantetheine-phosphate adenylyltransferase: coaD (A5CPEGH6_07320).
5) Dephospho-CoA => CoA. ATP + Dephospho-CoA <=> ADP + CoA (R00130, EC 2.7.1.24). Catalysed by dephospho-CoA kinase: coaE (A5CPEGH6_19660).

Pantothenate biosynthesis, valine/L-aspartate => pantothenate (module M00119, partly present)
1) L-Valine <=> 3-Methyl-2-oxobutanoic acid. L-Valine + 2-Oxoglutarate <=> 3-Methyl-2-oxobutanoic acid + L-Glutamate (R01214, EC 2.6.1.42). Catalysed by branched-chain amino acid aminotransferase: A5CPEGH6_11870.
2) 3-Methyl-2-oxobutanoic acid => 2-Dehydropantoate. 5,10-Methylenetetrahydrofolate + 3-Methyl-2-oxobutanoic acid + H2O <=> Tetrahydrofolate + 2-Dehydropantoate (R01226, EC 2.1.2.11). Catalysed by 3-methyl-2-oxobutanoate hydroxymethyltransferase: panB (A5CPEGH6_02810).
3) 2-Dehydropantoate <=> (R)-Pantoate. Reaction R02472. No gene is listed for this step.
4) New starting compound: L-Aspartate => beta-Alanine. L-Aspartate <=> beta-Alanine + CO2 (R00489, EC 4.1.1.11). Catalysed by aspartate 1-decarboxylase: panD (A5CPEGH6_18590).
5) (R)-Pantoate + beta-Alanine => Pantothenate. ATP + (R)-Pantoate + beta-Alanine <=> AMP + Diphosphate + Pantothenate (R02473, EC 6.3.2.1). Catalysed by pantoate--beta-alanine ligase: panC (A5CPEGH6_18600).

Further reactions
* 3-Aminopropanal => beta-Alanine. 3-Aminopropanal + NAD+ + H2O <=> beta-Alanine + NADH + H+ (R00904, EC 1.2.1.3). Catalysed by aldehyde dehydrogenase (NAD+): A5CPEGH6_12440.
* CoA + Apo-[acyl-carrier protein] => Acyl-carrier protein + Adenosine 3',5'-bisphosphate. CoA + Apo-[acyl-carrier protein] <=> Adenosine 3',5'-bisphosphate + Acyl-carrier protein (R01625, EC 2.7.8.-). Catalysed by 4'-phosphopantetheinyl transferase: A5CPEGH6_14080.
* Pantetheine => Pantetheine 4'-phosphate. ATP + Pantetheine <=> ADP + Pantetheine 4'-phosphate (R02971, EC 2.7.1.33). Catalysed by type III pantothenate kinase: coaX.
* N-((R)-Pantothenoyl)-L-cysteine => (R)-4'-Phosphopantothenoyl-L-cysteine. ATP + N-((R)-Pantothenoyl)-L-cysteine <=> ADP + (R)-4'-Phosphopantothenoyl-L-cysteine (R04391, EC 2.7.1.33). Catalysed by type III pantothenate kinase: coaX.

Modules complete in this genome
* Coenzyme A biosynthesis, pantothenate => CoA (M00120)
